D-alanine biosynthesis in Gloeocapsopsis dulcis AAB1 = 1H9

Class: Amino-acid biosynthesis. Proteins placed by automatic annotation (unreviewed entries).

Sub-pathway: D-alanine from L-alanine
Step 1 of 1: alanine racemase (EC 5.1.1.1). Genes: BWI75_04505 (A0A6N8FR18)
  L-alanine = D-alanine [RHEA:20249]
